FMN biosynthesis in Naumannella cuiyingiana

Class: Cofactor biosynthesis. Proteins placed by automatic annotation (unreviewed entries).

Sub-pathway: FMN from riboflavin (ATP route)
Step 1 of 1: riboflavin kinase (EC 2.7.1.26); FAD synthase (EC 2.7.7.2). Genes: GGQ54_002804 (A0A7Z0IM09)
  riboflavin + ATP = FMN + ADP + H(+) [RHEA:14357]
  FMN + ATP + H(+) = FAD + diphosphate [RHEA:17237]
